Pathway: Cationic antimicrobial peptide (CAMP) resistance - Amphibacillus xylanus
KEGG pathway axl01503
Organism: Amphibacillus xylanus (Prokaryotes > Bacteria > Bacilli > Amphibacillus)
Derived from the reference map by orthology, which does not show that the pathway is active here.
Class: Human Diseases > Drug resistance: antimicrobial

## Genes
  cwlD (AXY_01760): germination-specific N-acetylmuramoyl-L-alanine amidase [K01448; EC 3.5.1.28]
  AXY_10530: putative N-acetylmuramoyl-L-alanine amidase [K01448; EC 3.5.1.28]
  AXY_13670: sporulation-specific N-acetylmuramoyl-L-alanine amidase [K01448; EC 3.5.1.28]
  AXY_16360: peptidase S1 family protein [K04771; EC 3.4.21.107]
